DTTP biosynthesis in Streptosporangium becharense

Class: Pyrimidine metabolism. Proteins placed by automatic annotation (unreviewed entries).

Member: thymidylate synthase (FAD) (EC 2.1.1.148). Genes: thyX (F4562_000710, A0A7W9MEV8)
  dUMP + (6R)-5,10-methylene-5,6,7,8-tetrahydrofolate + NADPH + H(+) = dTMP + (6S)-5,6,7,8-tetrahydrofolate + NADP(+) [RHEA:29043]
